Pathway: D-Amino acid metabolism - Candidatus Falkowbacteria bacterium NC_groundwater_1683_Pr3_B-0.1um_40_26
KEGG pathway fbn00470
Organism: Candidatus Falkowbacteria bacterium NC_groundwater_1683_Pr3_B-0.1um_40_26 (Prokaryotes > Bacteria > Bacteria incertae sedis > Bacteria candidate phyla)
The steps and any description are KEGG's general ones. This genome's genes are matched to them by orthology.
Only part of this genome's gene assignments is listed here.
Class: Metabolism > Metabolism of other amino acids

Reactions:
- L-Alanine <=> D-Alanine (R00401, EC 5.1.1.1). Catalysed by alanine racemase: alr (HY931_01105).
